Organism: Hyphomonas neptunium ATCC 15444. Proteins placed by automatic annotation (unreviewed entries).

Sub-pathway: (S)-tetrahydrodipicolinate from L-aspartate
Step 1 of 4: aspartate kinase (EC 2.7.2.4). Genes: HNE_0618 (Q0C4J6)
  L-aspartate + ATP = 4-phospho-L-aspartate + ADP [RHEA:23776]
Step 2 of 4: aspartate-semialdehyde dehydrogenase (EC 1.2.1.11). Genes: asd (HNE_0061, Q0C648)
  L-aspartate 4-semialdehyde + phosphate + NADP(+) = 4-phospho-L-aspartate + NADPH + H(+) [RHEA:24284]
Step 4 of 4: 4-hydroxy-tetrahydrodipicolinate reductase (EC 1.17.1.8). Genes: dapB (HNE_0437, Q0C526)
  (S)-2,3,4,5-tetrahydrodipicolinate + NADP(+) + H2O = (2S,4S)-4-hydroxy-2,3,4,5-tetrahydrodipicolinate + NADPH + H(+) [RHEA:35331]
  (S)-2,3,4,5-tetrahydrodipicolinate + NAD(+) + H2O = (2S,4S)-4-hydroxy-2,3,4,5-tetrahydrodipicolinate + NADH + H(+) [RHEA:35323]

Sub-pathway: LL-2,6-diaminopimelate from (S)-tetrahydrodipicolinate (succinylase route)
Step 1 of 3: 2,3,4,5-tetrahydropyridine-2,6-dicarboxylate N-succinyltransferase (EC 2.3.1.117). Genes: dapD (HNE_0421, Q0C542)
  (S)-2,3,4,5-tetrahydrodipicolinate + succinyl-CoA + H2O = (S)-2-succinylamino-6-oxoheptanedioate + CoA [RHEA:17325]

Sub-pathway: DL-2,6-diaminopimelate from LL-2,6-diaminopimelate
Step 1 of 1: diaminopimelate epimerase (EC 5.1.1.7). Genes: dapF (HNE_3529, Q0BWE3)
  (2S,6S)-2,6-diaminopimelate = meso-2,6-diaminopimelate [RHEA:15393]

Sub-pathway: L-lysine from DL-2,6-diaminopimelate
Step 1 of 1: diaminopimelate decarboxylase (EC 4.1.1.20). Genes: lysA (HNE_3463, Q0BWK8)
  meso-2,6-diaminopimelate + H(+) = L-lysine + CO2 [RHEA:15101]

Pathway: L-lysine biosynthesis via DAP pathway (amino-acid biosynthesis) in Hyphomonas neptunium ATCC 15444.
